One subsystem of EMBL GEMs Mycoplasma yeatsii GM274B, a genome-scale metabolic model of Mycoplasma yeatsii GM274B: 13 reactions.
The model file names no subsystems; reactions are grouped by the subsystem or pathway that their identifiers have in BiGG, VMH, KEGG or MetaCyc, so a group may be only a fragment of its pathway.

reaction | equation | compartment | EC | gene rule | PMID
Acetyl-CoA acyltransferase (hexadecanoyl-CoA), (r) | 3-Oxooctadecanoyl-CoA + CoA ⇌ Acetyl-CoA + Palmitoyl-CoA (n-C16:0CoA) | cytosol | - | - | -
Acetyl-CoA C-acetyltransferase | 2 Acetyl-CoA ⇌ Acetoacetyl-CoA + CoA | cytosol | 2.3.1.9 | - | -
Acetyl-CoA C-acyltransferase (tetradecanoyl-CoA) (r) | Acetyl-CoA + Tetradecanoyl-CoA (n-C14:0CoA) ⇌ 3-Oxohexadecanoyl-CoA + CoA | cytosol | 2.3.1.9 | - | -
3-hydroxyacyl-CoA dehydrogenase (3-oxohexadecanoyl-CoA) | 3-Oxohexadecanoyl-CoA + H+ + NADH ⇌ (S)-3-Hydroxyhexadecanoyl-CoA + NAD+ | cytosol | 1.1.1.35 | - | -
3-hydroxyacyl-CoA dehydratase (3-hydroxyhexadecanoyl-CoA) | (S)-3-Hydroxyhexadecanoyl-CoA ⇌ H2O + Trans-Hexadec-2-enoyl-CoA | cytosol | 4.2.1.74 | - | -
3-cis-2-trans-enoyl-CoA isomerase | Hexadecenoyl-CoA (n-C16:1CoA) ⇌ Trans-Hexadec-2-enoyl-CoA | cytosol | 5.3.3.8 | - | -
Acetyl-CoA carboxylase | Acetyl-CoA + ATP + Bicarbonate → ADP + H+ + Malonyl-CoA + Phosphate | cytosol | 6.4.1.2 | - | -
Malonyl-CoA-ACP transacylase | Acyl carrier protein + Malonyl-CoA ⇌ CoA + Malonyl-[acyl-carrier protein] | cytosol | 2.3.1.86 | - | -
Fatty acid biosynthesis (n-C12:0) | Acetoacetyl-ACP + 14 H+ + 4 Malonyl-[acyl-carrier protein] + 10 NADPH → 4 Acyl carrier protein + 4 CO2 + Dodecanoyl-ACP (n-C12:0ACP) + 5 H2O + 10 NADP+ | cytosol | - | - | -
Beta-ketoacyl-ACP synthase (2) | Acetyl-CoA + H+ + Malonyl-[acyl-carrier protein] → Acetoacetyl-ACP + CO2 + CoA | cytosol | 2.3.1.180 | - | -
3-cis-2-trans-enoyl-CoA isomerase | Octadecenoyl-CoA (n-C18:1CoA) ⇌ Trans-Octadec-2-enoyl-CoA | cytosol | 5.3.3.8 | - | -
3-hydroxyacyl-CoA dehydratase (3-hydroxyoctadecanoyl-CoA) | (S)-3-Hydroxyoctadecanoyl-CoA ⇌ H2O + Trans-Octadec-2-enoyl-CoA | cytosol | 4.2.1.134 | - | -
3-hydroxyacyl-CoA dehydrogenase (3-oxooctadecanoyl-CoA), peroxisomal | 3-Oxooctadecanoyl-CoA + H+ + NADH ⇌ (S)-3-Hydroxyoctadecanoyl-CoA + NAD+ | cytosol | 1.1.1.35 | - | -

Subsystem: Membrane Lipid Metabolism